UDP-alpha-D-xylose biosynthesis in Micromonospora chaiyaphumensis

Class: Nucleotide-sugar biosynthesis. Proteins placed by automatic annotation (unreviewed entries).

Other members. Genes: GA0070214_106400 (A0A1C4XV18)
